SLIT2:ROBO1 increases RHOA activity

Organism: Gallus gallus
Source: Reactome R-GGA-8985586

Inferred computationally, by protein orthology, from the curated human pathway; names of forms and residue numbers follow that pathway's proteins.

References, PMID: 26529257, 20569485

Part of: Signaling by ROBO receptors

Steps:

(1) MYO9B inactivates RHOA
Inputs: RHOA:GTP [plasma membrane] + H2O [cytosol]
Outputs: RHOA:GDP [plasma membrane] + Pi [cytosol]
Enzyme or catalyst: MYO9B [cytosol], GTPase activator activity
Where:
  RHOA:GTP = complex of GTP, RHOA
  RHOA:GDP = complex of RHOA, GDP
References, PMID: 11207612, 9490638, 26529257

Participating genes (2): MYO9B, RHOA